Organism: Solanum lycopersicum
Source: TomatoCyc table of 20230103 (computationally predicted pathway/genome database)

Reaction steps:
1. indole-3-acetyl-L-leucine + H2O => (indol-3-yl)acetate + L-leucine (EC 3.5.1)
   enzyme: indole-3-acetyl-L-leucine hydrolase, encoded by Solyc01g005490.3, Solyc06g054410.4
2. indole-3-acetyl-L-alanine + H2O => (indol-3-yl)acetate + L-alanine (EC 3.5.1)
   enzyme: indole-3-acetyl-L-alanine hydrolase, encoded by Solyc10g079640.2

Genes (3): Solyc01g005490, Solyc06g054410, Solyc10g079640

Pathway name: indole-3-acetate activation I

Identifier: PWY-1822
Synonyms: IAA biosynthesis from amide-conjugates; IAA biosynthesis from conjugates; IAA deconjugation; indole-3-acetic acid biosynthesis from conjugates; indole-3-acetic acid biosynthesis from amide-conjugates; IAA activation I
Pathway class: Metabolite Activation
Evidence in the reference record: experimental
References: PMID 7792599, 10072397

Summary (from the reference record of this pathway):
In addition to de novo synthesis, IAA could be released from its conjugates. In Arabidopsis, the naturally occurring IAA amide conjugates, IAA-leu and IAA-ala have been reported hydrolyzed to release free IAA.
